# maker-scaffold5159-augustus-gene-1.41 targets

Organism: Eragrostis tef
Source: PlantRegMap
Method: promoter motif matches that lie in conserved elements or pass the FunTFBS conservation filter

Targets with a functional binding site (FunTFBS) (69):
maker-scaffold1300-augustus-gene-1.49, maker-scaffold1822-augustus-gene-1.36, maker-scaffold358-augustus-gene-1.14, maker-scaffold1357-snap-gene-0.19, maker-scaffold3184-augustus-gene-0.11, maker-scaffold2215-augustus-gene-0.23, augustus_masked-scaffold4509-abinit-gene-0.5, augustus_masked-scaffold1820-abinit-gene-0.2, maker-scaffold7545-augustus-gene-0.35, maker-scaffold4740-augustus-gene-0.21, maker-scaffold884-augustus-gene-0.45, maker-scaffold1590-snap-gene-0.30, maker-scaffold2360-snap-gene-0.56, maker-scaffold8330-augustus-gene-0.5, maker-scaffold8935-snap-gene-0.17, maker-scaffold756-snap-gene-3.44, snap_masked-scaffold7842-abinit-gene-2.25, maker-scaffold1142-augustus-gene-0.33, maker-scaffold2880-augustus-gene-0.30, maker-scaffold371-augustus-gene-1.36, maker-scaffold116-snap-gene-1.32, maker-scaffold605-augustus-gene-1.22, maker-scaffold3741-augustus-gene-0.17, maker-scaffold1820-augustus-gene-0.41, maker-scaffold4129-snap-gene-0.37,
maker-scaffold3732-snap-gene-1.14, snap_masked-scaffold3121-abinit-gene-0.2, augustus_masked-scaffold2790-abinit-gene-1.9, maker-scaffold3248-augustus-gene-0.30, augustus_masked-scaffold11196-abinit-gene-0.1, maker-scaffold1669-snap-gene-1.33, snap_masked-scaffold8542-abinit-gene-0.11, maker-scaffold509-augustus-gene-0.36, maker-scaffold366-snap-gene-0.36, maker-scaffold2972-snap-gene-1.61, maker-scaffold5125-augustus-gene-0.23, maker-scaffold1403-augustus-gene-0.10, augustus_masked-scaffold3714-abinit-gene-0.6, maker-scaffold7963-snap-gene-0.38, maker-scaffold2021-augustus-gene-0.23, maker-scaffold809-augustus-gene-0.34, snap_masked-scaffold1142-abinit-gene-1.20, maker-scaffold1166-augustus-gene-0.38, maker-scaffold4878-augustus-gene-0.11, maker-scaffold2404-snap-gene-0.44, maker-scaffold1278-snap-gene-2.29, maker-scaffold2500-augustus-gene-1.42, maker-scaffold438-snap-gene-1.18, maker-scaffold9393-augustus-gene-0.24, maker-scaffold9268-snap-gene-0.46,
snap_masked-scaffold17827-abinit-gene-0.2, maker-scaffold4784-augustus-gene-1.12, maker-scaffold4739-snap-gene-0.33, augustus_masked-scaffold1444-abinit-gene-0.1, maker-scaffold3078-augustus-gene-3.49, maker-scaffold110-snap-gene-1.36, maker-scaffold7128-snap-gene-1.28, snap_masked-scaffold3223-abinit-gene-2.32, maker-scaffold3712-snap-gene-1.32, maker-scaffold1023-snap-gene-0.48, maker-scaffold11317-augustus-gene-0.11, augustus_masked-scaffold2199-abinit-gene-1.10, maker-scaffold214-augustus-gene-1.37, snap_masked-scaffold116-abinit-gene-1.12, maker-scaffold2360-snap-gene-0.55, maker-scaffold461-augustus-gene-1.27, snap_masked-scaffold1091-abinit-gene-0.25, maker-scaffold462-snap-gene-3.56, snap_masked-scaffold2379-abinit-gene-0.6

Targets with a motif in a conserved element (442):
maker-scaffold5350-snap-gene-0.56, augustus_masked-scaffold9130-abinit-gene-0.7, maker-scaffold5147-snap-gene-0.46, maker-scaffold6153-snap-gene-0.47, maker-scaffold411-augustus-gene-0.19, maker-scaffold5506-augustus-gene-0.37, maker-scaffold4585-augustus-gene-1.33, maker-scaffold3487-augustus-gene-1.35, maker-scaffold3958-snap-gene-4.35, maker-scaffold164-snap-gene-0.19, maker-scaffold744-augustus-gene-0.24, maker-scaffold7938-snap-gene-0.29, maker-scaffold5635-augustus-gene-0.33, augustus_masked-scaffold5645-abinit-gene-0.3, snap_masked-scaffold1886-abinit-gene-1.34, maker-scaffold4431-snap-gene-1.44, maker-scaffold2071-augustus-gene-2.33, maker-scaffold4353-augustus-gene-1.14, snap_masked-scaffold3473-abinit-gene-0.15, augustus_masked-scaffold2703-abinit-gene-0.1, maker-scaffold6241-snap-gene-0.31, augustus_masked-scaffold4037-abinit-gene-1.9, maker-scaffold9334-augustus-gene-0.25, snap_masked-scaffold2726-abinit-gene-0.14, maker-scaffold5373-augustus-gene-1.32,
maker-scaffold589-snap-gene-0.36, maker-scaffold775-snap-gene-0.23, maker-scaffold3737-augustus-gene-0.24, maker-scaffold105-snap-gene-4.60, augustus_masked-scaffold2790-abinit-gene-1.7, snap_masked-scaffold2824-abinit-gene-0.7, snap_masked-scaffold3078-abinit-gene-2.18, augustus_masked-scaffold7351-abinit-gene-0.2, maker-scaffold786-augustus-gene-2.20, maker-scaffold2113-augustus-gene-0.26, maker-scaffold4636-snap-gene-0.29, maker-scaffold13705-augustus-gene-0.9, maker-scaffold806-augustus-gene-0.32, maker-scaffold11985-snap-gene-0.16, snap_masked-scaffold15187-abinit-gene-0.5, augustus_masked-scaffold2074-abinit-gene-0.0, snap_masked-scaffold16929-abinit-gene-0.10, augustus_masked-scaffold5428-abinit-gene-0.3, maker-scaffold3628-augustus-gene-1.29, maker-scaffold48-augustus-gene-4.20, augustus_masked-scaffold3102-abinit-gene-0.8, maker-scaffold1979-snap-gene-0.35, maker-scaffold5509-augustus-gene-0.13, augustus_masked-scaffold1278-abinit-gene-0.5, maker-scaffold3761-snap-gene-0.49,
maker-scaffold5925-augustus-gene-0.19, maker-scaffold19470-augustus-gene-0.5, maker-scaffold2088-snap-gene-0.42, augustus_masked-scaffold2287-abinit-gene-0.3, snap_masked-scaffold7968-abinit-gene-0.23, snap_masked-scaffold8604-abinit-gene-0.6, augustus_masked-scaffold3091-abinit-gene-0.6, maker-scaffold3727-snap-gene-0.43, maker-scaffold1285-augustus-gene-0.28, maker-scaffold4349-augustus-gene-2.39, maker-scaffold5985-augustus-gene-0.35, maker-scaffold3660-augustus-gene-0.19, maker-scaffold3078-augustus-gene-2.26, maker-scaffold6670-augustus-gene-0.39, augustus_masked-scaffold2449-abinit-gene-0.7, maker-scaffold5761-augustus-gene-1.15, maker-scaffold7058-augustus-gene-0.27, maker-scaffold818-augustus-gene-0.25, maker-scaffold2497-augustus-gene-1.43, maker-scaffold2834-snap-gene-0.29, augustus_masked-scaffold12271-abinit-gene-0.2, maker-scaffold4829-snap-gene-1.20, maker-scaffold1492-augustus-gene-1.8, snap_masked-scaffold4486-abinit-gene-0.16, maker-scaffold3150-augustus-gene-0.23,
snap_masked-scaffold3735-abinit-gene-0.6, augustus_masked-scaffold5043-abinit-gene-0.4, maker-scaffold599-augustus-gene-1.37, maker-scaffold5856-snap-gene-0.60, maker-scaffold2360-augustus-gene-2.48, maker-scaffold5790-augustus-gene-0.3, maker-scaffold4797-snap-gene-0.30, maker-scaffold2528-snap-gene-1.45, snap_masked-scaffold781-abinit-gene-1.26, maker-scaffold942-augustus-gene-2.37, snap_masked-scaffold5600-abinit-gene-1.20, augustus_masked-scaffold5579-abinit-gene-0.2, snap_masked-scaffold4249-abinit-gene-0.24, maker-scaffold21519-snap-gene-0.8, maker-scaffold13065-snap-gene-0.31, snap_masked-scaffold2504-abinit-gene-0.27, snap_masked-scaffold2644-abinit-gene-0.12, snap_masked-scaffold3380-abinit-gene-0.16, maker-scaffold2164-augustus-gene-1.6, maker-scaffold5306-augustus-gene-2.49, maker-scaffold548-augustus-gene-0.31, snap_masked-scaffold3597-abinit-gene-0.26, maker-scaffold1489-augustus-gene-0.33, maker-scaffold1050-snap-gene-0.46, maker-scaffold13803-augustus-gene-0.31,
snap_masked-scaffold826-abinit-gene-1.14, maker-scaffold610-snap-gene-0.48, augustus_masked-scaffold3118-abinit-gene-0.0, augustus_masked-scaffold286-abinit-gene-0.7, maker-scaffold16893-augustus-gene-0.7, maker-scaffold4684-snap-gene-0.15, augustus_masked-scaffold2536-abinit-gene-0.5, maker-scaffold165-snap-gene-2.32, snap_masked-scaffold1508-abinit-gene-0.17, maker-scaffold380-augustus-gene-0.32, maker-scaffold10787-snap-gene-0.8, maker-scaffold11307-augustus-gene-0.4, maker-scaffold1301-augustus-gene-0.40, augustus_masked-scaffold6561-abinit-gene-0.0, maker-scaffold4604-snap-gene-1.31, snap_masked-scaffold1304-abinit-gene-1.35, maker-scaffold7615-augustus-gene-0.12, maker-scaffold594-augustus-gene-1.18, snap_masked-scaffold11414-abinit-gene-0.2, maker-scaffold3095-augustus-gene-1.27, snap_masked-scaffold632-abinit-gene-0.22, maker-scaffold1253-augustus-gene-0.24, maker-scaffold2383-snap-gene-2.20, maker-scaffold7106-augustus-gene-0.10, maker-scaffold1773-snap-gene-0.18,
maker-scaffold8601-snap-gene-1.11, maker-scaffold6361-snap-gene-0.39, snap_masked-scaffold8817-abinit-gene-0.12, maker-scaffold2307-augustus-gene-0.29, maker-scaffold762-snap-gene-2.46, snap_masked-scaffold4766-abinit-gene-0.32, maker-scaffold2071-augustus-gene-2.29, maker-scaffold4749-augustus-gene-0.37, maker-scaffold13-snap-gene-1.19, augustus_masked-scaffold5150-abinit-gene-0.2, augustus_masked-scaffold1156-abinit-gene-2.11, maker-scaffold6334-augustus-gene-0.14, maker-scaffold3004-snap-gene-0.51, maker-scaffold5860-augustus-gene-0.29, maker-scaffold1441-snap-gene-0.36, maker-scaffold4524-snap-gene-1.32, maker-scaffold1405-augustus-gene-0.25, maker-scaffold149-augustus-gene-2.28, augustus_masked-scaffold9182-abinit-gene-0.0, maker-scaffold2037-augustus-gene-3.24, maker-scaffold1145-snap-gene-0.27, snap_masked-scaffold15154-abinit-gene-0.5, maker-scaffold587-augustus-gene-1.44, augustus_masked-scaffold4353-abinit-gene-1.2, snap_masked-scaffold1977-abinit-gene-0.7,
maker-scaffold10372-augustus-gene-0.17, snap_masked-scaffold2045-abinit-gene-2.30, maker-scaffold10161-augustus-gene-0.29, maker-scaffold6439-augustus-gene-0.31, maker-scaffold3216-snap-gene-0.40, maker-scaffold4636-snap-gene-1.54, augustus_masked-scaffold5434-abinit-gene-0.6, maker-scaffold9223-augustus-gene-0.21, maker-scaffold3685-snap-gene-2.14, snap_masked-scaffold244-abinit-gene-0.45, maker-scaffold1894-augustus-gene-0.35, snap_masked-scaffold3334-abinit-gene-0.12, maker-scaffold6641-augustus-gene-0.32, maker-scaffold1514-augustus-gene-0.31, maker-scaffold1825-snap-gene-1.28, maker-scaffold10208-augustus-gene-0.39, maker-scaffold6052-snap-gene-0.48, augustus_masked-scaffold7631-abinit-gene-1.5, maker-scaffold5482-snap-gene-1.62, maker-scaffold3116-snap-gene-1.58, maker-scaffold2355-snap-gene-0.29, snap_masked-scaffold11704-abinit-gene-0.4, maker-scaffold1366-snap-gene-0.35, maker-scaffold254-snap-gene-0.26, snap_masked-scaffold3628-abinit-gene-1.9,
snap_masked-scaffold12892-abinit-gene-0.24, maker-scaffold7094-snap-gene-0.10, maker-scaffold6343-snap-gene-0.25, snap_masked-scaffold5751-abinit-gene-0.18, maker-scaffold13211-snap-gene-0.6, maker-scaffold3752-augustus-gene-0.16, augustus_masked-scaffold5202-abinit-gene-0.0, maker-scaffold2547-augustus-gene-0.26, augustus_masked-scaffold105-abinit-gene-5.15, maker-scaffold150-augustus-gene-0.33, maker-scaffold11516-augustus-gene-0.15, maker-scaffold1979-augustus-gene-0.27, maker-scaffold830-snap-gene-1.15, augustus_masked-scaffold5369-abinit-gene-0.0, snap_masked-scaffold3715-abinit-gene-0.36, maker-scaffold4646-augustus-gene-0.23, snap_masked-scaffold3427-abinit-gene-0.12, maker-scaffold13930-augustus-gene-0.6, maker-scaffold573-augustus-gene-0.22, maker-scaffold9444-snap-gene-0.29, maker-scaffold3905-augustus-gene-0.16, maker-scaffold3306-augustus-gene-1.47, maker-scaffold36-snap-gene-0.40, maker-scaffold3353-augustus-gene-0.22, augustus_masked-scaffold1013-abinit-gene-0.10,
maker-scaffold3582-augustus-gene-0.21, maker-scaffold1850-snap-gene-2.25, maker-scaffold3861-snap-gene-0.25, maker-scaffold4886-snap-gene-0.13, maker-scaffold6771-augustus-gene-0.39, maker-scaffold11293-augustus-gene-0.26, maker-scaffold12697-snap-gene-0.21, maker-scaffold1278-snap-gene-3.22, snap_masked-scaffold9197-abinit-gene-0.25, maker-scaffold4205-snap-gene-0.39, maker-scaffold7543-augustus-gene-0.7, maker-scaffold390-snap-gene-1.32, maker-scaffold7922-augustus-gene-0.36, snap_masked-scaffold882-abinit-gene-1.32, maker-scaffold572-augustus-gene-1.33, snap_masked-scaffold8372-abinit-gene-0.25, snap_masked-scaffold1934-abinit-gene-1.20, maker-scaffold3142-augustus-gene-0.18, maker-scaffold3908-snap-gene-2.31, augustus_masked-scaffold51-abinit-gene-0.7, maker-scaffold5557-augustus-gene-0.29, maker-scaffold2910-snap-gene-2.51, maker-scaffold3541-augustus-gene-0.39, augustus_masked-scaffold3308-abinit-gene-1.1, snap_masked-scaffold21989-abinit-gene-0.2,
augustus_masked-scaffold3290-abinit-gene-0.3, maker-scaffold4788-augustus-gene-0.26, maker-scaffold5079-snap-gene-1.20, maker-scaffold1293-snap-gene-1.37, maker-scaffold4520-augustus-gene-1.30, maker-scaffold8252-snap-gene-0.36, maker-scaffold536-augustus-gene-0.10, maker-scaffold2460-snap-gene-0.31, augustus_masked-scaffold7214-abinit-gene-0.6, maker-scaffold2871-augustus-gene-2.39, snap_masked-scaffold3283-abinit-gene-0.37, maker-scaffold1297-snap-gene-1.36, snap_masked-scaffold7842-abinit-gene-1.20, augustus_masked-scaffold1098-abinit-gene-0.5, maker-scaffold3280-augustus-gene-1.30, maker-scaffold5667-snap-gene-0.37, maker-scaffold2906-augustus-gene-0.36, maker-scaffold696-augustus-gene-0.29, maker-scaffold4832-snap-gene-0.23, snap_masked-scaffold5635-abinit-gene-1.6, maker-scaffold3641-augustus-gene-0.21, augustus_masked-scaffold12700-abinit-gene-0.2, snap_masked-scaffold727-abinit-gene-0.20, snap_masked-scaffold11450-abinit-gene-0.12, snap_masked-scaffold110-abinit-gene-1.12,
maker-scaffold372-snap-gene-0.37, maker-scaffold7165-augustus-gene-0.24, maker-scaffold2893-snap-gene-1.39, snap_masked-scaffold2152-abinit-gene-0.9, maker-scaffold2049-snap-gene-0.26, maker-scaffold3522-snap-gene-1.68, maker-scaffold5404-augustus-gene-0.35, maker-scaffold3911-snap-gene-0.28, maker-scaffold3560-augustus-gene-0.44, maker-scaffold5913-augustus-gene-1.40, augustus_masked-scaffold3196-abinit-gene-2.2, snap_masked-scaffold9268-abinit-gene-0.23, maker-scaffold3173-augustus-gene-0.31, maker-scaffold2112-snap-gene-3.27, maker-scaffold1915-snap-gene-1.54, maker-scaffold7837-snap-gene-0.26, maker-scaffold8018-augustus-gene-0.34, maker-scaffold4032-snap-gene-0.21, maker-scaffold269-augustus-gene-0.35, snap_masked-scaffold5331-abinit-gene-0.10, maker-scaffold7156-augustus-gene-0.43, maker-scaffold2525-snap-gene-0.40, maker-scaffold5202-snap-gene-0.49, maker-scaffold768-augustus-gene-1.20, maker-scaffold3167-snap-gene-1.64,
snap_masked-scaffold5246-abinit-gene-1.3, maker-scaffold16012-augustus-gene-0.40, snap_masked-scaffold3223-abinit-gene-0.18, maker-scaffold1935-augustus-gene-0.40, snap_masked-scaffold5427-abinit-gene-0.4, maker-scaffold1527-augustus-gene-0.17, maker-scaffold1734-augustus-gene-0.34, maker-scaffold3795-snap-gene-0.36, snap_masked-scaffold1321-abinit-gene-0.4, maker-scaffold423-augustus-gene-0.36, maker-scaffold12892-snap-gene-0.47, maker-scaffold3908-augustus-gene-1.36, maker-scaffold1425-snap-gene-0.35, maker-scaffold16850-augustus-gene-0.21, augustus_masked-scaffold11836-abinit-gene-0.0, maker-scaffold10896-augustus-gene-0.32, maker-scaffold8554-augustus-gene-1.16, maker-scaffold5854-augustus-gene-0.39, maker-scaffold2910-snap-gene-3.41, maker-scaffold2828-augustus-gene-0.31, snap_masked-scaffold765-abinit-gene-1.3, maker-scaffold816-augustus-gene-2.16, maker-scaffold105-augustus-gene-5.66, snap_masked-scaffold8111-abinit-gene-0.21, snap_masked-scaffold3173-abinit-gene-0.23,
maker-scaffold5322-snap-gene-0.37, maker-scaffold1767-snap-gene-2.35, snap_masked-scaffold172-abinit-gene-0.23, maker-scaffold6163-snap-gene-0.30, maker-scaffold5640-snap-gene-0.33, maker-scaffold1728-augustus-gene-0.41, augustus_masked-scaffold4324-abinit-gene-0.3, augustus_masked-scaffold11358-abinit-gene-0.4, maker-scaffold968-augustus-gene-0.27, augustus_masked-scaffold789-abinit-gene-1.7, snap_masked-scaffold5612-abinit-gene-0.2, maker-scaffold2113-snap-gene-0.41, maker-scaffold2810-snap-gene-0.25, snap_masked-scaffold1152-abinit-gene-2.33, maker-scaffold21-snap-gene-2.48, augustus_masked-scaffold3763-abinit-gene-1.0, maker-scaffold8583-augustus-gene-0.24, maker-scaffold3313-snap-gene-0.25, augustus_masked-scaffold1667-abinit-gene-0.1, maker-scaffold2056-snap-gene-0.41, augustus_masked-scaffold405-abinit-gene-0.0, maker-scaffold2530-augustus-gene-0.36, snap_masked-scaffold2739-abinit-gene-0.14, maker-scaffold9539-snap-gene-0.44, maker-scaffold1561-snap-gene-0.36,
maker-scaffold2025-snap-gene-0.34, maker-scaffold2975-snap-gene-0.28, snap_masked-scaffold7245-abinit-gene-0.24, maker-scaffold2714-snap-gene-0.47, maker-scaffold36-augustus-gene-1.25, maker-scaffold3598-augustus-gene-0.32, maker-scaffold6672-augustus-gene-0.32, augustus_masked-scaffold2307-abinit-gene-0.11, maker-scaffold7403-snap-gene-0.9, maker-scaffold1475-augustus-gene-0.18, augustus_masked-scaffold390-abinit-gene-1.8, maker-scaffold7842-augustus-gene-2.35, maker-scaffold973-snap-gene-3.41, maker-scaffold9823-augustus-gene-0.14, snap_masked-scaffold2368-abinit-gene-0.18, maker-scaffold1642-snap-gene-0.47, snap_masked-scaffold709-abinit-gene-0.28, maker-scaffold7484-augustus-gene-0.2, maker-scaffold1641-snap-gene-0.43, maker-scaffold8741-snap-gene-0.22, maker-scaffold127-snap-gene-0.20, maker-scaffold4451-augustus-gene-0.18, augustus_masked-scaffold620-abinit-gene-0.2, augustus_masked-scaffold2848-abinit-gene-0.2, maker-scaffold3430-augustus-gene-0.34,
augustus_masked-scaffold590-abinit-gene-0.8, maker-scaffold3688-augustus-gene-0.33, snap_masked-scaffold3652-abinit-gene-0.22, augustus_masked-scaffold5387-abinit-gene-0.2, maker-scaffold354-augustus-gene-0.31, maker-scaffold725-snap-gene-1.28, augustus_masked-scaffold2212-abinit-gene-0.11, augustus_masked-scaffold5985-abinit-gene-0.7, maker-scaffold106-snap-gene-1.38, snap_masked-scaffold1523-abinit-gene-3.30, maker-scaffold1240-snap-gene-1.53, maker-scaffold2318-snap-gene-1.44, snap_masked-scaffold2163-abinit-gene-0.15, maker-scaffold2130-augustus-gene-0.27, maker-scaffold3973-augustus-gene-1.37, maker-scaffold2422-augustus-gene-0.27, augustus_masked-scaffold8751-abinit-gene-0.0, maker-scaffold9948-snap-gene-0.20, maker-scaffold10-augustus-gene-0.24, maker-scaffold5489-snap-gene-0.30, maker-scaffold12697-augustus-gene-0.15, snap_masked-scaffold2894-abinit-gene-0.15, augustus_masked-scaffold9310-abinit-gene-0.9, augustus_masked-scaffold4952-abinit-gene-0.3, snap_masked-scaffold2349-abinit-gene-0.10,
maker-scaffold1083-augustus-gene-0.24, maker-scaffold3330-augustus-gene-0.28, maker-scaffold5049-augustus-gene-1.15, snap_masked-scaffold620-abinit-gene-0.10, maker-scaffold219-augustus-gene-1.33, augustus_masked-scaffold3173-abinit-gene-0.9, snap_masked-scaffold1109-abinit-gene-1.25, maker-scaffold2730-snap-gene-0.37, augustus_masked-scaffold8589-abinit-gene-1.2, maker-scaffold1113-snap-gene-0.32, maker-scaffold6517-snap-gene-0.40, maker-scaffold1677-augustus-gene-0.16, snap_masked-scaffold5654-abinit-gene-0.17, augustus_masked-scaffold19442-abinit-gene-0.0, snap_masked-scaffold1929-abinit-gene-0.28, maker-scaffold8460-snap-gene-0.24, maker-scaffold6138-augustus-gene-0.8, maker-scaffold560-augustus-gene-0.24, augustus_masked-scaffold1889-abinit-gene-0.16, maker-scaffold6361-snap-gene-0.40, maker-scaffold2910-snap-gene-1.55, maker-scaffold9975-augustus-gene-0.49, snap_masked-scaffold884-abinit-gene-1.6, maker-scaffold1960-snap-gene-1.32, maker-scaffold7553-snap-gene-0.37,
maker-scaffold4231-augustus-gene-0.20, maker-scaffold4580-augustus-gene-0.32, snap_masked-scaffold3420-abinit-gene-0.13, maker-scaffold7352-snap-gene-0.33, augustus_masked-scaffold5772-abinit-gene-0.2, maker-scaffold7242-snap-gene-0.29, maker-scaffold5482-snap-gene-0.44, maker-scaffold3880-augustus-gene-0.28, maker-scaffold2703-snap-gene-1.62, augustus_masked-scaffold2056-abinit-gene-0.7, maker-scaffold3958-augustus-gene-2.29, maker-scaffold36-snap-gene-0.42, maker-scaffold404-snap-gene-6.42, maker-scaffold7009-snap-gene-0.43, maker-scaffold2910-augustus-gene-1.45, maker-scaffold3190-augustus-gene-0.27, snap_masked-scaffold5009-abinit-gene-0.17, augustus_masked-scaffold756-abinit-gene-0.9, snap_masked-scaffold684-abinit-gene-1.8, maker-scaffold2400-augustus-gene-0.35, augustus_masked-scaffold13425-abinit-gene-0.2, augustus_masked-scaffold4722-abinit-gene-0.6, maker-scaffold1285-snap-gene-0.32, maker-scaffold5681-snap-gene-0.37, maker-scaffold10585-augustus-gene-0.27,
maker-scaffold738-augustus-gene-1.34, augustus_masked-scaffold10091-abinit-gene-0.0, maker-scaffold3494-snap-gene-0.24, maker-scaffold5851-snap-gene-1.37, maker-scaffold1240-snap-gene-1.50, maker-scaffold105-snap-gene-6.43, maker-scaffold11899-snap-gene-0.34, maker-scaffold3774-augustus-gene-2.39, maker-scaffold4595-augustus-gene-0.27, maker-scaffold3739-snap-gene-1.43, maker-scaffold7338-snap-gene-0.40, maker-scaffold1281-snap-gene-3.42, augustus_masked-scaffold3145-abinit-gene-0.0, maker-scaffold1104-snap-gene-0.43, maker-scaffold4284-snap-gene-0.24, augustus_masked-scaffold112-abinit-gene-0.0, maker-scaffold2644-augustus-gene-0.22
